Pathway: Carbapenem biosynthesis - Glutamicibacter protophormiae
KEGG pathway gpr00332
Organism: Glutamicibacter protophormiae (Prokaryotes > Bacteria > Actinomycetota > Glutamicibacter)
The steps and any description are KEGG's general ones. This genome's genes are matched to them by orthology.
Only part of this genome's gene assignments is listed here.
Class: Metabolism > Biosynthesis of other secondary metabolites

Carbapenems are broad-spectrum beta-lactam antibiotics, which are often considered as the antibiotics of last resort. A naturally occurring carbapenem, thienamycin, was first discovered in Streptomyces cattleya. This diagram shows how a simple carbapenem, carbapenem-3-carboxylate, is synthesized from malonyl-CoA and pyrroline-5-carboxylate. For structurally complex carbapenems, such as thienamycin, olivanic acid, epi-thienamycin and carbapenems of the OA-6129 group, uncertainty remains about the mechanism and timing for the inversion of the C-5 carbapenam bridgehead, the desaturation of the C-2/C-3 bond and the attachment of the C-2 and C-6 side chains.

Reactions:
L-Glutamate => L-Glutamyl 5-phosphate. ATP + L-Glutamate <=> ADP + L-Glutamyl 5-phosphate (R00239, EC 2.7.2.11). Catalysed by glutamate 5-kinase: JQN66_09455.
L-Glutamyl 5-phosphate => L-Glutamate 5-semialdehyde. L-Glutamate 5-semialdehyde + Orthophosphate + NADP+ <=> L-Glutamyl 5-phosphate + NADPH + H+ (R03313, EC 1.2.1.41). Catalysed by glutamate-5-semialdehyde dehydrogenase: JQN66_09450.
